# Coenzyme metabolism > iron-sulfur cluster assembly machinery > plastidial SUF system > transfer phase > assembly factor (IBA57)

Organism: Acer truncatum
Source: MapMan bin assignment (PLAZA 5.0)

Genes assigned to this bin (2):
- Atru.chr6.614
- Atru.chr6.599

Identifier: 7.11.1.2.4
Parent bin: Coenzyme metabolism > iron-sulfur cluster assembly machinery > plastidial SUF system > transfer phase
